Lipopolysaccharide Biosynthesis / Recycling in Roseibacterium elongatum DSM 19469 DFL 43
Subsystem of EMBL GEMs Roseibacterium elongatum DSM 19469 DFL 43, a genome-scale metabolic model of Roseibacterium elongatum DSM 19469 DFL 43. It holds 23 reactions and 13 genes.
The model file names no subsystems; reactions are grouped by the subsystem or pathway that their identifiers have in BiGG, VMH, KEGG or MetaCyc, so a group may be only a fragment of its pathway.

reaction | equation | compartment | EC | gene rule | PMID
KDOPS: 3-deoxy -D-manno-octulosonic -acid 8-phosphate synthase | D-Arabinose 5-phosphate + H2O + Phosphoenolpyruvate -> 3-Deoxy-D-manno-octulosonate 8-phosphate + Phosphate | cytosol | 2.5.1.55 | WP_025310866.1 | -
KDOPP: 3-deoxy-manno-octulosonate-8-phosphatase | H2O + 3-Deoxy-D-manno-octulosonate 8-phosphate -> 3-Deoxy-D-manno-2-octulosonate + Phosphate | cytosol | 3.1.3.45 | - | -
KDOCT2: 3-deoxy-manno-octulosonate cytidylyltransferase | CTP + 3-Deoxy-D-manno-2-octulosonate -> CMP-3-deoxy-D-manno-octulosonate + Diphosphate | cytosol | 2.7.7.38 | WP_025311309.1 | -
MOAT: 3-deoxy-D-manno-octulosonic acid transferase | CMP-3-deoxy-D-manno-octulosonate + 2,3,2'3'-Tetrakis(beta-hydroxymyristoyl)-D-glucosaminyl-1,6-beta-D-glucosamine 1,4'-bisphosphate -> CMP + H+ + KDO-lipid IV(A) | cytosol | 2.4.99.12 | WP_025311156.1 | -
MOAT2: 3-deoxy-D-manno-octulosonic acid transferase | CMP-3-deoxy-D-manno-octulosonate + KDO-lipid IV(A) -> CMP + H+ + KDO(2)-lipid IV(A) | cytosol | 2.4.99.13 | WP_025311156.1 | -
EDTXS1: Endotoxin Synthesis (lauroyl transferase) | Dodecanoyl-ACP (n-C12:0ACP) + KDO(2)-lipid IV(A) -> Acyl carrier protein + KDO(2)-lipid IV(A) with laurate | cytosol | 2.3.1.241 | WP_025312478.1 or WP_025313171.1 | -
UAGAAT: UDP-N-acetylglucosamine acyltransferase | (R)-3-Hydroxytetradecanoyl-[acyl-carrier protein] + UDP-N-acetyl-D-glucosamine <-> Acyl carrier protein + UDP-3-O-(3-hydroxytetradecanoyl)-N-acetylglucosamine | cytosol | 2.3.1.129 | WP_025312717.1 or (WP_025312489.1 and WP_025312717.1) | -
UHGADA: UDP-3-O-acetylglucosamine deacetylase | H2O + UDP-3-O-(3-hydroxytetradecanoyl)-N-acetylglucosamine -> Acetate + UDP-3-O-(3-hydroxytetradecanoyl)-D-glucosamine | cytosol | 3.5.1.108 | WP_025313308.1 | -
U23GAAT: UDP-3-O-(3-hydroxymyristoyl)glucosamine acyltransferase | (R)-3-Hydroxytetradecanoyl-[acyl-carrier protein] + UDP-3-O-(3-hydroxytetradecanoyl)-D-glucosamine -> Acyl carrier protein + H+ + UDP-2,3-bis(3-hydroxytetradecanoyl)glucosamine | cytosol | 2.3.1.191 | WP_025312959.1 | -
LPADSS: Lipid A disaccaride synthase | 2,3-Bis(3-hydroxytetradecanoyl)-beta-D-glucosaminyl 1-phosphate + UDP-2,3-bis(3-hydroxytetradecanoyl)glucosamine -> H+ + Lipid A Disaccharide + UDP | cytosol | 2.4.1.182 | WP_025312719.1 | -
TDSK: Tetraacyldisaccharide 4'kinase | ATP + Lipid A Disaccharide -> ADP + H+ + 2,3,2'3'-Tetrakis(beta-hydroxymyristoyl)-D-glucosaminyl-1,6-beta-D-glucosamine 1,4'-bisphosphate | cytosol | 2.7.1.130 | WP_025311157.1 | -
USHD: UDP-sugar hydrolase | H2O + UDP-2,3-bis(3-hydroxytetradecanoyl)glucosamine -> 2 H+ + 2,3-Bis(3-hydroxytetradecanoyl)-beta-D-glucosaminyl 1-phosphate + UMP | cytosol | 3.6.1.54 | - | -
EDTXS2: Endotoxin Synthesis (myristoyl transferase) | KDO(2)-lipid IV(A) with laurate + Myristoyl-ACP (n-C14:0ACP) -> Acyl carrier protein + KDO(2)-lipid (A) | cytosol | 2.3.1.243 | - | -
LIPAabcpp: Lipid A transport via ABC system (periplasm) | ATP [cytosol] + H2O [cytosol] + KDO(2)-lipid (A) [cytosol] -> ADP [cytosol] + H+ [cytosol] + Phosphate [cytosol] + KDO(2)-lipid (A) [periplasm] | several | - | WP_025312233.1 or WP_051508490.1 | -
LIPAtex: Lipid A transport via vector (periplasm to extracellular) | KDO(2)-lipid (A) [periplasm] -> KDO(2)-lipid (A) [extracellular space] | several | - | - | -
EDTXS3: Endotoxin Synthesis (palmitoleoyl ACP) | Cis-hexadec-9-enoyl-[acyl-carrier protein] (n-C16:1) + KDO(2)-lipid IV(A) -> Acyl carrier protein + KDO(2)-lipid IV(A) with palmitoleoyl | cytosol | - | WP_025312478.1 | -
EDTXS4: Endotoxin Synthesis (myristoyl transferase) | KDO(2)-lipid IV(A) with palmitoleoyl + Myristoyl-ACP (n-C14:0ACP) -> Acyl carrier protein + Cold adapted KDO(2)-lipid (A) | cytosol | - | - | -
LIPACabcpp: Lipid (cold) A transport via ABC system (periplasm) | ATP [cytosol] + H2O [cytosol] + Cold adapted KDO(2)-lipid (A) [cytosol] -> ADP [cytosol] + H+ [cytosol] + Phosphate [cytosol] + Cold adapted KDO(2)-lipid (A) [periplasm] | several | - | WP_051508490.1 | -
CLIPAtex: Cold lipid A transport via vector (periplasm to extracellular) | Cold adapted KDO(2)-lipid (A) [periplasm] -> Cold adapted KDO(2)-lipid (A) [extracellular space] | several | - | - | -
OGLT: Galactosyltransferase LPS O antigen biosynthesis | Undecaprenyl phosphate + UDPgalactose -> UMP + Undecaprenyl-diphosphate-galactose | cytosol | - | - | -
ORLT: Rhamnosyl transferase LPS O antigen biosynthesis | DTDP-L-rhamnose + Undecaprenyl-diphosphate-galactose -> DTDP + H+ + Undecaprenyl-diphosphate-galactose-rhamnose | cytosol | - | - | -
OMLT: Mannosyl transferase LPS O antigen biosynthesis | GDP-D-mannose + Undecaprenyl-diphosphate-galactose-rhamnose -> GDP + H+ + Undecaprenyl-diphosphate-galactose-rhamnose-mannose | cytosol | - | - | -
OALT: Abequosyl transferase LPS O antigen biosynthesis | Undecaprenyl-diphosphate-galactose-rhamnose-mannose + CDP-abequose -> CDP + H+ + Undecaprenyl diphosphate galactose-rhamnose-mannose-abequose | cytosol | - | - | -

Genes: WP_025312478.1, WP_025313171.1, WP_025311309.1, WP_025310866.1, WP_025312233.1, WP_051508490.1, WP_025312719.1, WP_025311156.1, WP_025311157.1, WP_025312959.1, WP_025312717.1, WP_025312489.1, WP_025313308.1